# Photosynthesis > photophosphorylation > photosystem I > assembly and maintenance > assembly factor (HCF101)

Organism: Spirodela polyrhiza
Source: MapMan bin assignment (MapMan store resource 545)

Genes assigned to this bin (1):
- spipo14g0004400

Identifier: 1.1.4.3.1
Parent bin: Photosynthesis > photophosphorylation > photosystem I > assembly and maintenance
